Organism: Oryza sativa ssp. japonica
Source: MapMan bin assignment (PLAZA 5.0)

Genes assigned to this bin (1):
- LOC4342473 (protein CHLORORESPIRATORY REDUCTION 42, chloroplastic)

MapMan bin: Photosynthesis > photophosphorylation > chlororespiration > NADH dehydrogenase-like (NDH) complex > assembly and maintenance > assembly factor (CRR42)
Identifier: 1.1.8.1.6.9
Parent bin: Photosynthesis > photophosphorylation > chlororespiration > NADH dehydrogenase-like (NDH) complex > assembly and maintenance
